L-arginine biosynthesis in Methylosinus trichosporium OB3b

Class: Amino-acid biosynthesis. Proteins placed by automatic annotation (unreviewed entries).

Sub-pathway: N(2)-acetyl-L-ornithine from L-glutamate
Step 1 of 4: amino-acid N-acetyltransferase (EC 2.3.1.1); glutamate N-acetyltransferase (EC 2.3.1.35). Genes: argJ (CQW49_12715, A0A2D2D0X5)
  L-glutamate + acetyl-CoA = N-acetyl-L-glutamate + CoA + H(+) [RHEA:24292]
  N(2)-acetyl-L-ornithine + L-glutamate = N-acetyl-L-glutamate + L-ornithine [RHEA:15349]
Step 2 of 4: acetylglutamate kinase (EC 2.7.2.8). Genes: argB (CQW49_08615, A0A2D2CZ22)
  N-acetyl-L-glutamate + ATP = N-acetyl-L-glutamyl 5-phosphate + ADP [RHEA:14629]
Step 3 of 4: N-acetyl-gamma-glutamyl-phosphate reductase (EC 1.2.1.38). Genes: argC (CQW49_20035, A0A2D2D4I8)
  N-acetyl-L-glutamate 5-semialdehyde + phosphate + NADP(+) = N-acetyl-L-glutamyl 5-phosphate + NADPH + H(+) [RHEA:21588]
Step 4 of 4: acetylornithine transaminase (EC 2.6.1.11). Genes: argD (CQW49_13060, A0A2D2D147)
  N(2)-acetyl-L-ornithine + 2-oxoglutarate = N-acetyl-L-glutamate 5-semialdehyde + L-glutamate [RHEA:18049]

Sub-pathway: carbamoyl phosphate from bicarbonate
Step 1 of 1: carbamoyl-phosphate synthase (glutamine-hydrolyzing) (EC 6.3.5.5). Genes: carA (CQW49_11955, A0A2D2D0N6)
  hydrogencarbonate + L-glutamine + 2 ATP + H2O = carbamoyl phosphate + L-glutamate + 2 ADP + phosphate + 2 H(+) [RHEA:18633]
  L-glutamine + H2O = L-glutamate + NH4(+) [RHEA:15889]
Step 1 of 1: carbamoyl-phosphate synthase (glutamine-hydrolyzing) (EC 6.3.5.5); carbamoyl-phosphate synthase (ammonia) (EC 6.3.4.16). Genes: carB (CQW49_10590, A0A2D2CZT1)
  hydrogencarbonate + L-glutamine + 2 ATP + H2O = carbamoyl phosphate + L-glutamate + 2 ADP + phosphate + 2 H(+) [RHEA:18633]
  hydrogencarbonate + NH4(+) + 2 ATP = carbamoyl phosphate + 2 ADP + phosphate + 2 H(+) [RHEA:18029]

Sub-pathway: L-arginine from L-ornithine and carbamoyl phosphate
Step 2 of 3: argininosuccinate synthase (EC 6.3.4.5). Genes: argG (CQW49_15625, A0A2D2D2D6)
  L-citrulline + L-aspartate + ATP = 2-(N(omega)-L-arginino)succinate + AMP + diphosphate + H(+) [RHEA:10932]
Step 3 of 3: argininosuccinate lyase (EC 4.3.2.1). Genes: argH (CQW49_11950, A0A2D2D0J6)
  2-(N(omega)-L-arginino)succinate = fumarate + L-arginine [RHEA:24020]
